L-valine biosynthesis in Shewanella amazonensis SB2B

Class: Amino-acid biosynthesis. Proteins placed by automatic annotation (unreviewed entries).

Sub-pathway: L-valine from pyruvate
Step 1 of 4: acetolactate synthase (EC 2.2.1.6). Genes: Sama_2018 (A1S767), Sama_2019 (A1S768), Sama_3281 (A1SAS7)
  2 pyruvate + H(+) = (2S)-2-acetolactate + CO2 [RHEA:25249]
Step 4 of 4: branched-chain-amino-acid transaminase (EC 2.6.1.42). Genes: Sama_3299 (A1SAU5)
  L-isoleucine + 2-oxoglutarate = (S)-3-methyl-2-oxopentanoate + L-glutamate [RHEA:24801]
  L-valine + 2-oxoglutarate = 3-methyl-2-oxobutanoate + L-glutamate [RHEA:24813]
  L-leucine + 2-oxoglutarate = 4-methyl-2-oxopentanoate + L-glutamate [RHEA:18321]
